One subsystem of phaeogem Laminaria digitata MALE, a genome-scale metabolic model of Laminaria digitata: 7 reactions and 64 genes.

reaction | equation | compartment | EC | gene rule | PMID
Phytoceramidase | a very-long-chain (2'R)-2'-hydroxy-phytoceramide + H2O -> a phytosphingosine + a very-long-chain (2R)-2-hydroxy fatty acid | cytosol | - | L_digitata_M_contig60356_2_1 | -
RXN-13733 | a dihydroceramide + H2O <-> sphinganine + a carboxylate | cytosol | - | L_digitata_M_contig60356_2_1 | -
ATP:sphinganine 1-phosphotransferase | sphinganine + ATP -> H+ + sphinganine 1-phosphate + ADP | cytosol | - | (L_digitata_M_contig7095_2_2) or (L_digitata_M_contig37191_1_1) | -
Sphinganine-1-phosphate pamlmitaldehyde-lyase | sphinganine 1-phosphate -> hexadecanal + O-phosphoethanolamine | cytosol | - | L_digitata_M_contig141524_1_1 | -
Palmitate:CoA ligase (AMP-forming) | palmitate + CoA + ATP -> AMP + palmitoyl-CoA + diphosphate | cytosol | - | (L_digitata_M_contig7619_2_1) or (L_digitata_M_contig6343_1_2) or (L_digitata_M_contig1926_1_2) or (L_digitata_M_contig81108_1_1 and L_digitata_M_contig56731_1_2 and L_digitata_M_contig62840_1_1 and L_digitata_M_contig51718_1_1 and L_digitata_M_contig46893_1_1 and L_digitata_M_contig56730_1_1 and L_digitata_M_contig150137_1_1) or (L_digitata_M_contig681_6_4) or (L_digitata_M_contig56731_1_2) or (L_digitata_M_contig5165_4_2) or (L_digitata_M_contig81108_1_1) or (L_digitata_M_contig23161_2_1) or (L_digitata_M_contig2408_2_1 and L_digitata_M_contig110710_1_1 and L_digitata_M_contig147622_1_1 and L_digitata_M_contig18116_1_2 and L_digitata_M_contig150521_1_1) or (L_digitata_M_contig46893_1_1 and L_digitata_M_contig56730_1_1 and L_digitata_M_contig150137_1_1 and L_digitata_M_contig81108_1_1) or (L_digitata_M_contig51484_1_1 and L_digitata_M_contig26311_2_1) or (L_digitata_M_contig51718_1_1 and L_digitata_M_contig62840_1_1) or (L_digitata_M_contig22512_2_1) or (L_digitata_M_contig110710_1_1) or (L_digitata_M_contig2408_1_1) or (L_digitata_M_contig2682_6_1) or (L_digitata_M_contig51484_1_1) or (L_digitata_M_contig2408_2_1) or (L_digitata_M_contig22512_1_1) or (L_digitata_M_contig42345_1_1) or (L_digitata_M_contig51718_1_1 and L_digitata_M_contig62840_1_1 and L_digitata_M_contig56731_1_2) or (L_digitata_M_contig101987_2_1 and L_digitata_M_contig152430_1_1 and L_digitata_M_contig128606_1_1) or (L_digitata_M_contig56730_1_1) or (L_digitata_M_contig16303_2_1 and L_digitata_M_contig149456_1_1) or (L_digitata_M_contig101204_1_1) or (L_digitata_M_contig1926_1_2 and L_digitata_M_contig55474_1_1 and L_digitata_M_contig99578_1_1) or (L_digitata_M_contig109975_1_1) or (L_digitata_M_contig136421_2_1) or (L_digitata_M_contig115235_1_1 and L_digitata_M_contig7619_2_1) or (L_digitata_M_contig135043_1_1) or (L_digitata_M_contig73266_1_1 and L_digitata_M_contig118240_2_1) or (L_digitata_M_contig150521_1_1) or (L_digitata_M_contig147622_1_1) or (L_digitata_M_contig148760_1_1) or (L_digitata_M_contig125825_1_1 and L_digitata_M_contig109975_1_1 and L_digitata_M_contig95002_1_1 and L_digitata_M_contig43686_3_1 and L_digitata_M_contig62413_1_1 and L_digitata_M_contig48195_2_1 and L_digitata_M_contig86775_1_1 and L_digitata_M_contig117860_1_1 and L_digitata_M_contig56606_3_1) or (L_digitata_M_contig148760_1_1 and L_digitata_M_contig22512_2_1 and L_digitata_M_contig128606_1_1 and L_digitata_M_contig101987_2_1 and L_digitata_M_contig6343_1_2 and L_digitata_M_contig152430_1_1 and L_digitata_M_contig42345_1_1 and L_digitata_M_contig22512_1_1) or (L_digitata_M_contig15889_1_1) or (L_digitata_M_contig151639_1_1) or (L_digitata_M_contig89689_1_1) or (L_digitata_M_contig81811_1_1) or (L_digitata_M_contig142580_1_1) or (L_digitata_M_contig141022_2_1) or (L_digitata_M_contig129438_1_1) or (L_digitata_M_contig93754_1_1) or (L_digitata_M_contig113664_1_1) or (L_digitata_M_contig57489_2_1) or (L_digitata_M_contig74306_1_1) or (L_digitata_M_contig117226_1_1) | -
PHS kinase | ATP + phytosphingosine -> H+ + phytosphingosine (C18) 1-phosphate + ADP | cytosol | - | (L_digitata_M_contig7095_2_2) or (L_digitata_M_contig37191_1_1) | -
RXN-13729 | phytosphingosine (C18) 1-phosphate -> (R)-2-hydroxyhexadecanal + O-phosphoethanolamine | cytosol | - | L_digitata_M_contig141524_1_1 | -

Genes: L_digitata_M_contig60356_2_1, L_digitata_M_contig141524_1_1, L_digitata_M_contig7619_2_1, L_digitata_M_contig6343_1_2, L_digitata_M_contig1926_1_2, L_digitata_M_contig81108_1_1, L_digitata_M_contig56731_1_2, L_digitata_M_contig62840_1_1, L_digitata_M_contig51718_1_1, L_digitata_M_contig46893_1_1, L_digitata_M_contig56730_1_1, L_digitata_M_contig150137_1_1, L_digitata_M_contig681_6_4, L_digitata_M_contig5165_4_2, L_digitata_M_contig23161_2_1, L_digitata_M_contig2408_2_1, L_digitata_M_contig110710_1_1, L_digitata_M_contig147622_1_1, L_digitata_M_contig18116_1_2, L_digitata_M_contig150521_1_1, L_digitata_M_contig51484_1_1, L_digitata_M_contig26311_2_1, L_digitata_M_contig22512_2_1, L_digitata_M_contig2408_1_1, L_digitata_M_contig2682_6_1, L_digitata_M_contig22512_1_1, L_digitata_M_contig42345_1_1, L_digitata_M_contig101987_2_1, L_digitata_M_contig152430_1_1, L_digitata_M_contig128606_1_1, L_digitata_M_contig16303_2_1, L_digitata_M_contig149456_1_1, L_digitata_M_contig101204_1_1, L_digitata_M_contig55474_1_1, L_digitata_M_contig99578_1_1, L_digitata_M_contig109975_1_1, L_digitata_M_contig136421_2_1, L_digitata_M_contig115235_1_1, L_digitata_M_contig135043_1_1, L_digitata_M_contig73266_1_1, L_digitata_M_contig118240_2_1, L_digitata_M_contig148760_1_1, L_digitata_M_contig125825_1_1, L_digitata_M_contig95002_1_1, L_digitata_M_contig43686_3_1, L_digitata_M_contig62413_1_1, L_digitata_M_contig48195_2_1, L_digitata_M_contig86775_1_1, L_digitata_M_contig117860_1_1, L_digitata_M_contig56606_3_1, L_digitata_M_contig15889_1_1, L_digitata_M_contig151639_1_1, L_digitata_M_contig89689_1_1, L_digitata_M_contig81811_1_1, L_digitata_M_contig142580_1_1, L_digitata_M_contig141022_2_1, L_digitata_M_contig129438_1_1, L_digitata_M_contig93754_1_1, L_digitata_M_contig113664_1_1, L_digitata_M_contig57489_2_1, L_digitata_M_contig74306_1_1, L_digitata_M_contig117226_1_1, L_digitata_M_contig7095_2_2, L_digitata_M_contig37191_1_1

Subsystem: ceramide and sphingolipid recycling and degradation (yeast)